One subsystem of EMBL GEMs Silvibacterium bohemicum S15, a genome-scale metabolic model of Silvibacterium bohemicum S15: 3 reactions and 4 genes.
The model file names no subsystems; reactions are grouped by the subsystem or pathway that their identifiers have in BiGG, VMH, KEGG or MetaCyc, so a group may be only a fragment of its pathway.

1. Mannose 1 phosphate guanylyltransferase, EC 2.7.7.13
   GTP + H+ + D-Mannose 1-phosphate => GDP-D-mannose + Diphosphate  (cytosol)
   Genes: WP_082125503.1

2. L-rhamnose transport via proton symport
   H+ [extracellular space] + L-Rhamnose [extracellular space] => H+ [cytosol] + L-Rhamnose [cytosol]
   Genes: WP_050061560.1

3. D sorbitol dehydrogenase  D fructose producing, EC 1.1.1.15
   NAD+ + D-Sorbitol => D-Fructose + H+ + NADH  (cytosol)
   Genes: WP_050060115.1 or WP_082125999.1

Subsystem: Fructose and mannose metabolism